Fatty acid beta-oxidation in Neptunomonas marina

Class: Lipid metabolism. Proteins placed by automatic annotation (unreviewed entries).

Member: acetyl-CoA C-acyltransferase (EC 2.3.1.16). Genes: fadA (EOE65_13175, A0A437Q693)
  an acyl-CoA + acetyl-CoA = a 3-oxoacyl-CoA + CoA [RHEA:21564]
Member: 3-hydroxyacyl-CoA dehydrogenase (EC 1.1.1.35). Genes: fadB (EOE65_13170, A0A437Q6B9)
  a (3S)-3-hydroxyacyl-CoA + NAD(+) = a 3-oxoacyl-CoA + NADH + H(+) [RHEA:22432]
